Pathway: Antifolate resistance - Bos indicus (zebu cattle)
KEGG pathway biu01523
Organism: Bos indicus (zebu cattle) (Eukaryotes > Animals > Mammals > Artiodactyla)
Derived from the reference map by orthology, which does not show that the pathway is active here.
Class: Human Diseases > Drug resistance: antineoplastic

[Interactions and regulation (reference wiring, genes placed by orthology)]
BGC 945 inhibits TYMS.
Plevitrexed (INN) inhibits TYMS.
Talotrexin ammonium (USAN) inhibits DHFR.
Trimetrexate (USAN/INN) inhibits DHFR.
CHUK/IKBKB indirectly activates NFKB1/RELA.
NFKB1/RELA induces expression of TNF, IL1B and IL6.

[Genes]
DHFR (109562287): LOW QUALITY PROTEIN: dihydrofolate reductase [K00287; EC 1.5.1.3]
MTR (109553775): methionine synthase isoform X1 [K00548; EC 2.1.1.13]
TYMS (109577885): thymidylate synthase isoform X1 [K00560; EC 2.1.1.45]
SHMT2 (109559331): serine hydroxymethyltransferase, mitochondrial isoform X1 [K00600; EC 2.1.2.1]
SHMT1 (109573578): serine hydroxymethyltransferase, cytosolic [K00600; EC 2.1.2.1]
GGH (109568566): gamma-glutamyl hydrolase [K01307; EC 3.4.19.9]
FPGS (109565652): folylpolyglutamate synthase, mitochondrial [K01930; EC 6.3.2.17]
NFKB1 (109560296): LOW QUALITY PROTEIN: nuclear factor NF-kappa-B p105 subunit [K02580]
TNF (109577428): tumor necrosis factor [K03156]
CHUK (109553086): inhibitor of nuclear factor kappa-B kinase subunit alpha isoform X1 [K04467; EC 2.7.11.10]
IL1B (109566133): interleukin-1 beta [K04519]
RELA (109554392): transcription factor p65 [K04735]
IL6 (109558077): interleukin-6 [K05405]
ABCC1 (109578115): multidrug resistance-associated protein 1 [K05665; EC 7.6.2.3]
ABCC2 (109578988): LOW QUALITY PROTEIN: canalicular multispecific organic anion transporter 1 [K05666]
ABCC3 (109573720): canalicular multispecific organic anion transporter 2 isoform X1 [K05667]
ABCC5 (109557470): multidrug resistance-associated protein 5 isoform X1 [K05668]
109566910: ATP-binding cassette, subfamily C (CFTR/MRP), member 4 [K05673]
109567080: ATP-binding cassette, subfamily C (CFTR/MRP), member 4 [K05673]
109567081: ATP-binding cassette, subfamily C (CFTR/MRP), member 4 [K05673]
109567082: ATP-binding cassette, subfamily C (CFTR/MRP), member 4 [K05673]
109567083: ATP-binding cassette, subfamily C (CFTR/MRP), member 4 [K05673]
ABCG2 (109560348): ATP-binding cassette sub-family G member 2 [K05681]
IKBKB (109553353): inhibitor of nuclear factor kappa-B kinase subunit beta [K07209; EC 2.7.11.10]
GART (109567366): trifunctional purine biosynthetic protein adenosine-3 [K11787; EC 6.3.4.13, 2.1.2.2, 6.3.3.1]
109569920: folate receptor alpha isoform X1 [K13649]
109569935: folate receptor beta-like isoform X1 [K13649]
SLC19A1 (109561204): solute carrier family 19 (folate transporter), member 1 [K14609]
SLC46A1 (109574229): MFS transporter, PCFT/HCP family, solute carrier family 46 (folate transporter), member 1 [K14613]
MTHFR (109570335): methylenetetrahydrofolate reductase isoform X1 [K25004; EC 1.5.1.53]
